Benzoate degradation - Lentilactobacillus laojiaonis
KEGG pathway llao00362
Organism: Lentilactobacillus laojiaonis (Prokaryotes > Bacteria > Bacilli > Lentilactobacillus)
The steps and any description are KEGG's general ones. This genome's genes are matched to them by orthology.
Only part of this genome's gene assignments is listed here.
Class: Metabolism > Xenobiotics biodegradation and metabolism

Reactions:
2-Hydroxymuconate <=> gamma-Oxalocrotonate (R03966, EC 5.3.2.6). Catalysed by 4-oxalocrotonate tautomerase: LHL71_03295.
Acetoacetyl-CoA => Acetyl-CoA. 2 Acetyl-CoA <=> CoA + Acetoacetyl-CoA (R00238, EC 2.3.1.9). Catalysed by acetyl-CoA C-acetyltransferase: LHL71_00230.
